NAD Metabolism in Fimbriimonas ginsengisoli Gsoil 348
Subsystem of EMBL GEMs Fimbriimonas ginsengisoli Gsoil 348, a genome-scale metabolic model of Fimbriimonas ginsengisoli Gsoil 348. It holds 4 reactions and 2 genes.
The model file names no subsystems; reactions are grouped by the subsystem or pathway that their identifiers have in BiGG, VMH, KEGG or MetaCyc, so a group may be only a fragment of its pathway.

1. Nicotinamide ribonucleotide phosphohydrolase (NMNHYD), EC 3.1.3.5
   H2O + NMN -> Phosphate + N Ribosylnicotinamide C11H15N2O5  (cytosol)
   Genes: WP_025229318.1 or WP_025229708.1

2. Purine nucleoside phosphorylase (PNP), EC 2.4.2.1
   Phosphate + N Ribosylnicotinamide C11H15N2O5 <-> H+ + Nicotinamide + Alpha-D-Ribose 1-phosphate  (cytosol)

3. Nicotinate D-ribonucleotide synthase (ATP) (NICRNS), EC 2.7.1.173
   ATP + Nicotinate D-ribonucleoside -> ADP + H+ + Nicotinate D-ribonucleotide  (cytosol)
   Genes: WP_025229318.1 or WP_025229708.1

4. 5'-nucleotidase (NT5C), EC 3.1.3.5
   H2O + Nicotinate D-ribonucleotide -> Phosphate + Nicotinate D-ribonucleoside  (cytosol)
   Genes: WP_025229708.1

Genes: WP_025229318.1, WP_025229708.1